MapMan bin: Protein modification > targeting peptide maturation > plastid > plastidial inner envelope protease (AraSP)
Species: Oryza alta
Database: MapMan bin assignment (PLAZA 5.0)
Identifier: 18.11.3.2
Parent bin: Protein modification > targeting peptide maturation > plastid

Genes assigned to this bin (2):
- GWHGAZTO025167
- GWHGAZTO075196
